Organism: Dioscorea rotundata

Inferred computationally, by protein orthology, from the curated rice pathway; names of forms and residue numbers follow that pathway's proteins.

Steps in order:

Step 1. Folatepolyglutamate(n)
a folylpolyglutamate(n+1) → L-Glu + a folylpolyglutamate(n)
Compartment: cytosol
Enzyme or catalyst: Homologues of gamma-glutamyl hydrolase precursor (LOC_OS05G44130.1), gamma-glutamyl-peptidase activity (EC 3.4.19.9)
Where:
  L-Glu = L-glutamate(1-)
  Homologues of gamma-glutamyl hydrolase precursor (LOC_OS05G44130.1) = any of LOC120259486, LOC120259559, LOC120275937
Leads to: step 2

Step 2. a folylpolyglutamate(n)+L-glutamate+ATP->a folylpolyglutamate(n+1)+phosphate+ADP
a folylpolyglutamate(n) + L-Glu + ATP → a folylpolyglutamate(n+1) + Pi + ADP
Compartment: cytosol
Enzyme or catalyst: LOC120265529, tetrahydrofolylpolyglutamate synthase activity (EC 6.3.2.17)
Leads to: step 1

Genes (4): LOC120259486, LOC120259559, LOC120265529, LOC120275937

Pathway: Folate polyglutamylation II
Plant Reactome R-DRO-1119484; GO: tetrahydrofolylpolyglutamate biosynthetic process (GO:0046901)

Part of: Cofactor biosyntheses